Protein homeostasis > protein quality control > mitochondrial Hsp70 chaperone system > co-chaperone (Hsp40)
Medicago truncatula, MapMan bin assignment (PLAZA 5.0)

Identifier: 19.1.3.2
Parent bin: Protein homeostasis > protein quality control > mitochondrial Hsp70 chaperone system

Genes assigned to this bin (3):
- Medtr3g027580
- Medtr4g023470
- Medtr5g065160
